A KEGG organism pathway
Organism: Neomoorella thermoacetica DSM 2955 (Prokaryotes > Bacteria > Clostridia > Neomoorella)
Genes are placed on KEGG's reference pathway by orthology. The organism may not use every step.

Reactions:
* 2-Hydroxy-2,4-pentadienoate => 4-Hydroxy-2-oxopentanoate. 2-Hydroxy-2,4-pentadienoate + H2O <=> 4-Hydroxy-2-oxopentanoate (R02601, EC 4.2.1.80). Catalysed by 2-keto-4-pentenoate hydratase: tesE (MOTHA_c18740).
* Phenylacetic acid => Phenylacetyl-CoA. ATP + Phenylacetic acid + CoA <=> AMP + Diphosphate + Phenylacetyl-CoA (R02539, EC 6.2.1.30). Catalysed by phenylacetate-CoA ligase: MOTHA_c09780, paaK2 (MOTHA_c24190), paaK1 (MOTHA_c05430).
* trans-Cinnamate => Phenylpropanoate. Phenylpropanoate + NAD+ <=> trans-Cinnamate + NADH + H+ (R02252, EC 1.3.1.31). Catalysed by 2-enoate reductase: fldZ (MOTHA_c21810).
* Phenylacetyl-CoA => Phenylacetic acid. Phenylacetyl-CoA + H2O <=> Phenylacetic acid + CoA (R09840, EC 3.1.2.-). Catalysed by acyl-CoA thioesterase: paaI1 (MOTHA_c04250).
* Phenylpyruvate <=> L-Phenylalanine. L-Phenylalanine + 2-Oxoglutarate <=> Phenylpyruvate + L-Glutamate (R00694, EC 2.6.1.1, 2.6.1.9). Catalysed by aspartate aminotransferase: MOTHA_c15650, MOTHA_c20730; histidinol-phosphate aminotransferase: hisC2 (MOTHA_c05450).

This pathway is Phenylalanine metabolism - Neomoorella thermoacetica DSM 2955.
KEGG pathway mthz00360
Class: Metabolism > Amino acid metabolism
